Gut microbiome atlas model msp_0566, a genome-scale metabolic model of unclassified Clostridiales 5 (metagenomic species pangenome msp_0566): subsystems with one or two reactions
The model file names no subsystems; reactions are grouped by the subsystem or pathway that their identifiers have in BiGG, VMH, KEGG or MetaCyc, so a group may be only a fragment of its pathway.

(aminomethyl)phosphonate degradation
1. Pyrophosphate phosphohydrolase (rxn00001), EC 3.6.1.1
   H2O + PPi -> 2 Phosphate + 2 H+  (cytosol)

superoxide radicals degradation
1. Superoxide:superoxide oxidoreductase (rxn00206), EC 1.15.1.1
   2 O2- -> O2 + H2O2  (cytosol)

D-Alanine metabolism
1. L-Alanine racemase (rxn00283), EC 5.1.1.1
   L-Alanine <-> D-Alanine  (cytosol)
2. D-AlanineD-Alanine ligase (ADP-forming) (rxn00851), EC 6.3.2.4
   ATP + 2 D-Alanine -> ADP + Phosphate + H+ + Ala-Ala  (cytosol)

Synthesis and degradation of ketone bodies
1. (S)-3-Hydroxy-3-methylglutaryl-CoA acetoacetate-lyase (rxn00991), EC 4.1.3.4
   HMG-CoA <-> Acetyl-CoA + Acetoacetate  (cytosol)
2. Succinyl-CoA:3-oxo-acid CoA-transferase (rxn00290), EC 2.8.3.5
   Succinyl-CoA + Acetoacetate <-> Succinate + Acetoacetyl-CoA  (cytosol)

S-methyl-5-thio-alpha-D-ribose 1-phosphate degradation II
1. O-Acetyl-L-homoserine acetate-lyase (adding methanethiol) (rxn00453), EC 2.5.1.49, 4.2.99.10
   MTTL + O-Acetyl-L-homoserine -> Acetate + L-Methionine + H+  (cytosol)

Carbon fixation in photosynthetic organisms
1. D-Fructose-6-phosphate D-erythrose-4-phosphate-lyase (rxn00548), EC 4.1.2.9, 4.1.2.22
   Phosphate + H+ + D-fructose-6-phosphate -> H2O + Acetylphosphate + D-Erythrose4-phosphate  (cytosol)
2. D-Fructose 6-phosphate:D-glyceraldehyde-3-phosphate glycolaldehyde (rxn00785), EC 2.2.1.1
   D-fructose-6-phosphate + Glyceraldehyde3-phosphate <-> D-Xylulose5-phosphate + D-Erythrose4-phosphate  (cytosol)

Biotin metabolism
1. Biotin:CoA ligase (AMP-forming) (rxn00792), EC 6.2.1.11, 6.3.4.9, 6.3.4.10, 6.3.4.11, 6.3.4.15
   PPi + Biotinyl-5-AMP -> ATP + H+ + BIOT  (cytosol)
2. Biotinyl-5'-AMP:apo-[carboxylase] ligase (AMP-forming) (rxn06864), EC 6.3.4.9, 6.3.4.10, 6.3.4.11, 6.3.4.15
   Biotinyl-5-AMP + Apo-[carboxylase] -> AMP + Holo-[carboxylase]  (cytosol)

Inositol phosphate metabolism
1. myo-Inositol 1-phosphate phosphahydrolase (rxn00881), EC 3.1.3.25
   H2O + Inositol 1-phosphate -> Phosphate + H+ + L-Inositol  (cytosol)
2. myo-Inositol 4-phosphate phosphahydrolase (rxn00882), EC 3.1.3.25
   H2O + Inositol 4-phosphate -> Phosphate + H+ + L-Inositol  (cytosol)

Toluene degradation
1. 4-hydroxybenzaldehyde:NAD+ oxidoreductase (rxn00957), EC 1.2.1.28, 1.2.1.64, 1.2.1.67
   H2O + NAD + p-Hydroxybenzaldehyde -> NADH + 2 H+ + 4-Hydroxybenzoate  (cytosol)

succinoglycan biosynthesis
1. UDP galactose:undecaprenyl-phosphate galactose phosphotransferase (rxn01119), EC 2.7.8.6
   UDP-galactose + Undecaprenylphosphate <-> UMP + alpha-D-Galactosyl-diphosphoundecaprenol  (cytosol)

L-idonate degradation
1. D-Gluconate:NAD+ 5-oxidoreductase (rxn01276), EC 1.1.1.69
   NADH + H+ + 5-Dehydrogluconate -> NAD + GLCN  (cytosol)
2. D-Gluconate:NADP+ 5-oxidoreductase (rxn01278), EC 1.1.1.69
   NADPH + H+ + 5-Dehydrogluconate -> NADP + GLCN  (cytosol)

sedoheptulose bisphosphate bypass
1. ATP:Sedoheptulose 7-phosphate 1-phosphotransferase (rxn01343), EC 2.7.1.11
   ATP + Sedoheptulose7-phosphate -> ADP + Sedoheptulose 1,7-bisphosphate  (cytosol)

L-lysine biosynthesis I
1. L-Aspartate-4-semialdehyde hydro-lyase (adding pyruvate and (rxn01644), EC 4.2.1.52
   Pyruvate + L-Aspartate4-semialdehyde -> 2 H2O + H+ + Dihydrodipicolinate  (cytosol)

L-carnitine degradation II
1. Carnitine:NAD+ 3-oxidoreductase (rxn01725), EC 1.1.1.108
   NAD + Carnitine <-> NADH + H+ + 3-Dehydrocarnitine  (cytosol)

C5-Branched dibasic acid metabolism
1. Succinyl-CoA:citramalate CoA-transferase (rxn01734), EC 2.8.3.7
   Succinyl-CoA + Itaconate <-> Succinate + Itaconyl-CoA  (cytosol)

Cyanoamino acid metabolism
1. amygdalin beta-glucosidase (rxn02139), EC 3.2.1.117
   H2O + (R)-Amygdalin -> D-Glucose + (R)-Prunasin  (cytosol)
2. (R)-Prunasin beta-D-glucohydrolase (rxn01860), EC 3.2.1.118
   H2O + (R)-Prunasin -> D-Glucose + Mandelonitrile  (cytosol)

glycocholate metabolism (bacteria)
1. 3alpha,7alpha,12alpha-Trihydroxy-5beta-cholanate:NAD+ (rxn02012), EC 1.1.1.159
   NADH + H+ + 3alpha,12alpha-Dihydroxy-7-oxo-5beta-cholanate -> NAD + Cholate  (cytosol)

Ascorbate and aldarate metabolism
1. D-Glucuronolactone:NAD+ oxidoreductase (rxn02122), EC 1.2.1.3
   2 H2O + NAD + Glucurone -> NADH + 3 H+ + D-Glucarate  (cytosol)
2. rxn07489, EC 3.1.3.-
   H2O + L-Galactose 1-phosphate -> Phosphate + H+ + L-Galactose  (cytosol)

superpathway of seleno-compound metabolism
1. O3-Acetyl-L-serine acetate-lyase (adding hydrogen sulfide) (rxn02571), EC 2.5.1.47
   O-Acetyl-L-serine + Selenide <-> Acetate + H+ + Selenocysteine  (cytosol)

Caprolactam degradation
1. epsilon-Caprolactone lactonohydrolase (rxn02663), EC 3.1.1.17
   H2O + 2-Oxepanone -> H+ + 6-Hydroxyhexanoate  (cytosol)

D-Arginine and D-ornithine metabolism
1. D-threo-2,4-diaminopentanoate:NADP+ oxidoreductase(phosphorylating) (rxn02931), EC 1.2.1.12, 1.4.1.12
   H2O + NADP + 2,4-Diaminopentanoate <-> NADPH + NH3 + H+ + 2-Amino-4-oxopentanoate  (cytosol)

lactose degradation II
1. 3-Ketolactose galactohydrolase (rxn03273), EC 3.2.1.23
   H2O + 3-Ketolactose -> beta-D-Glucose + 3-Keto-beta-D-galactose  (cytosol)

Selenocompound metabolism
1. Selenocystathionine L-homocysteine-lyase (deaminating) (rxn03379), EC 4.4.1.8
   H2O + Selenocystathionine -> NH3 + Pyruvate + Selenohomocysteine  (cytosol)
2. Hydrogen selenide:NADP+ oxidoreductase (rxn11571), EC 1.8.1.-
   3 NADPH + 3 H+ + Selenite -> 3 H2O + 3 NADP + Selenide  (cytosol)

Chlorocyclohexane and chlorobenzene degradation
1. 2,5-dichloro-2,5-cyclohexadiene-1,4-diol:NAD+ oxidoreductase (rxn03557), EC 1.3.1.-
   NAD + 2,5-Dichloro-2,5-cyclohexadiene-1,4-diol -> NADH + H+ + 2,5-Dichlorohydroquinone  (cytosol)
2. Chloroacetic acid halidohydrolase (rxn03599), EC 3.8.1.2, 3.8.1.3
   H2O + Chloroacetic acid <-> H+ + Cl- + Glycolate  (cytosol)

Ethylbenzene degradation
1. rxn03796, EC 2.3.1.16, 2.3.1.-
   CoA + Benzoyl acetyl-CoA -> Acetyl-CoA + Benzoyl-CoA  (cytosol)

Styrene degradation
1. AMID5 (rxn03839), EC 3.5.1.4
   H2O + Acrylamide -> NH3 + Acrylate  (cytosol)

poly(ribitol phosphate) wall teichoic acid biosynthesis I (B. subtilis)
1. UDP-N-acetyl-D-mannosamine:N-acetyl-beta-D- (rxn03852), EC 2.4.1.187
   UDP-N-acetyl-D-mannosamine + Undecaprenyl diphospho N-acetyl-glucosamine <-> UDP + N-Acetyl-beta-D-mannosaminyl-1,4-N-acetyl-D- glucosaminyldiphosphoundecaprenol  (cytosol)

acetyl-CoA fermentation to butanoate II
1. (S)-3-Hydroxybutanoyl-CoA:NADP+ oxidoreductase (rxn03861), EC 1.1.1.157
   NADPH + H+ + Acetoacetyl-CoA -> NADP + 3-Hydroxybutanoyl-CoA  (cytosol)

unsaturated, even numbered fatty acid beta-oxidation
1. rxn03874, EC 4.2.1.17
   H2O + Crotonyl-CoA <-> 3-Hydroxybutanoyl-CoA  (cytosol)

Butirosin and neomycin biosynthesis
1. FMNH2:NAD+ oxidoreductase (rxn03974), EC 1.5.1.29
   NADH + FMN + H+ -> NAD + FMNH2  (cytosol)
2. FMNH2:NADP+ oxidoreductase (rxn03975), EC 1.5.1.29
   NADPH + FMN + H+ -> NADP + FMNH2  (cytosol)

Biosynthesis of ansamycins
1. sedoheptulose-7-phosphate:D-glyceraldehyde-3-phosphate (rxn04443), EC 2.2.1.1
   ribose-5-phosphate + Aminofructose 6-phosphate -> Sedoheptulose7-phosphate + Iminoerythrose 4-phosphate  (cytosol)

Naphthalene degradation
1. alcohol:NAD+ oxidoreductase (rxn04726), EC 1.1.1.1
   NADH + H+ + 1-Naphthaldehyde -> NAD + 1-Naphthalenemethanol  (cytosol)
2. alcohol:NAD+ oxidoreductase (rxn04736), EC 1.1.1.1
   NADH + H+ + 2-Naphthaldehyde -> NAD + (2-Naphthyl)methanol  (cytosol)

long-chain fatty acid activation
1. fatty-acid--CoA ligase (tetradecanoate) (rxn05736), EC 6.2.1.3
   ATP + CoA + H+ + Myristic acid -> PPi + AMP + Myristoyl-CoA  (cytosol)

Ether lipid metabolism
1. Acetyl-CoA:1-alkyl-sn-glycero-3-phosphate 2-O-acetyltransferase (rxn06664), EC 2.3.1.51
   Acyl-CoA + 1-Alkyl-sn-glycero-3-phosphate -> CoA + 2-Acyl-1-alkyl-sn-glycero-3-phosphate  (cytosol)

Glycosphingolipid biosynthesis - ganglio series
1. N-Acetyl-D-galactosaminyl-(N-acetylneuraminyl)-D-galactosyl-D- (rxn06737), EC 3.2.1.52
   H2O + GM2 -> N-Acetyl-D-chondrosamine + GM3  (cytosol)

Penicillin and cephalosporin biosynthesis
1. Penicillin hydrolase (rxn07099), EC 3.5.2.6
   H2O + Penam -> H+ + Penicilloic acid  (cytosol)

UREA CYCLE
1. rxn07456, EC 6.3.5.5
   2 ATP + NH3 + H2CO3 -> 2 ADP + Phosphate + H+ + Carbamoylphosphate  (cytosol)

vancomycin resistance I
1. D-Ala-D-Ala dipeptidase (rxn07466), EC 3.4.13.22, 3.4.17.14
   H2O + Ala-Ala <-> 2 D-Alanine  (cytosol)

Biosynthesis of unsaturated fatty acids
1. rxn07573, EC 1.1.1.-
   NADPH + H+ + 3-Oxostearoyl-CoA -> NADP + 3-Hydroxystearoyl-CoA  (cytosol)

enterobacterial common antigen biosynthesis
1. UDP-N-acetylglucosamine:undecaprenylphosphate N-acetylglucosamine -1-phosphate transferase (rxn08040), EC 2.7.8.33
   UDP-N-acetylglucosamine + Undecaprenylphosphate <-> UMP + Undecaprenyl diphospho N-acetyl-glucosamine  (cytosol)

superpathway of fatty acid biosynthesis II (plant)
1. fatty-acyl-ACP hydrolase (rxn08436), EC 3.1.2.14
   H2O + Palmitoyl-ACP -> H+ + Palmitate + ACP  (cytosol)

superpathway of branched chain amino acid biosynthesis
1. ketol-acid reductoisomerase (2-Acetolactate) (rxn08764), EC 1.1.1.86
   NADPH + H+ + 2-Aceto-2-hydroxybutanoate -> NADP + 2,3-Dihydroxy-3-methylvalerate  (cytosol)

superpathway of phospholipid biosynthesis I (bacteria)
1. stearoyl-glycerol-3-phosphate O-acyltransferase (rxn10204), EC 2.3.1.15
   Glycerol-3-phosphate + strcoa -> CoA + 1-octadecanoyl-sn-glycerol 3-phosphate  (cytosol)

fructoselysine and psicoselysine degradation
1. rxn11510, EC 2.7.1.-
   ATP + fructoselysine -> ADP + Fructoselysine 6-phosphate  (cytosol)

ATP biosynthesis
1. ATP synthase (four protons for one ATP) (periplasm) (rxn08173), EC 3.6.3.14, 7.1.2.2
   ADP [cytosol] + Phosphate [cytosol] + 4 H+ [extracellularC] -> H2O [cytosol] + ATP [cytosol] + 3 H+ [cytosol]

L-leucine degradation I
1. 4-Methyl-2-oxopentanoate:NAD+ oxidoreductase (rxn01207_1), EC 1.2.1.25
   ADP + Phosphate + Isovaleryl-CoA -> ATP + CoA + Isovaleric acid  (cytosol)